# Nucleotide metabolism > deoxynucleotides > biosynthesis > thymidylate synthase

Organism: Triticum turgidum
Source: MapMan bin assignment (PLAZA 5.0)

Genes assigned to this bin (2):
- TRITD2Av1G277340
- TRITD2Bv1G241320

Identifier: 6.3.1.2
Parent bin: Nucleotide metabolism > deoxynucleotides > biosynthesis
